Polypeptide chain elongation in Streptosporangium becharense

Class: Protein biosynthesis. Proteins placed by automatic annotation (unreviewed entries).

Other members. Genes: efp (F4562_001391, A0A7W9ICS0)
